Histidine metabolism - Apis dorsata (giant honeybee)
KEGG pathway adr00340
Organism: Apis dorsata (giant honeybee) (Eukaryotes > Animals > Insects > Hymenoptera)
Derived from the reference map by orthology, which does not show that the pathway is active here.
Only part of this genome's gene assignments is listed here.
Class: Metabolism > Amino acid metabolism

## Reactions
  Imidazole-4-acetaldehyde => Imidazole-4-acetate. Imidazole-4-acetaldehyde + NAD+ + H2O <=> Imidazole-4-acetate + NADH + H+ (R04065, EC 1.2.1.3). Catalysed by aldehyde dehydrogenase (NAD+): 102671474, Aldh (102679706); aldehyde dehydrogenase family 7 member A1: Aldh7A1 (102671172).
  Carnosine => L-Histidine. Carnosine + H2O <=> beta-Alanine + L-Histidine (R01166, EC 3.4.13.18). Catalysed by cytosolic nonspecific dipeptidase: Cndp2 (102679602).
  L-Histidine => Histamine. L-Histidine <=> Histamine + CO2 (R01167, EC 4.1.1.22). Catalysed by histidine decarboxylase: Hdc (102674933).
  Methylimidazole acetaldehyde => Methylimidazoleacetic acid. Methylimidazole acetaldehyde + NAD+ + H2O <=> Methylimidazoleacetic acid + NADH + H+ (R04996, EC 1.2.1.5). Catalysed by aldehyde dehydrogenase (NAD(P)+): Aldh-III (102674173).
  Carnosine => beta-Alanyl-N(pi)-methyl-L-histidine. S-Adenosyl-L-methionine + Carnosine <=> S-Adenosyl-L-homocysteine + beta-Alanyl-N(pi)-methyl-L-histidine (R02144, EC 2.1.1.22). Catalysed by carnosine N-methyltransferase: 102671931.
